N-acetylmuramate degradation in Salegentibacter flavus

Class: Amino-sugar metabolism. Proteins placed by automatic annotation (unreviewed entries).

Member: N-acetylmuramic acid 6-phosphate etherase (EC 4.2.1.126). Genes: murQ (SAMN05660413_01673, A0A1I5A3K0)
  N-acetyl-D-muramate 6-phosphate + H2O = N-acetyl-D-glucosamine 6-phosphate + (R)-lactate [RHEA:26410]
